Ergothioneine biosynthesis in Planotetraspora thailandica

Class: Amino-acid biosynthesis. Proteins placed by automatic annotation (unreviewed entries).

Member: glutamate--cysteine ligase (EC 6.3.2.2). Genes: egtA (Pth03_51800, A0A8J3V8E2)
  L-cysteine + L-glutamate + ATP = gamma-L-glutamyl-L-cysteine + ADP + phosphate + H(+) [RHEA:13285]
Member: L-histidine N(alpha)-methyltransferase (EC 2.1.1.44). Genes: egtD_1 (Pth03_51730, A0A8J3V303), egtD_2 (Pth03_51830, A0A8J3XXL6)
  L-histidine + 3 S-adenosyl-L-methionine = hercynine + 3 S-adenosyl-L-homocysteine + 3 H(+) [RHEA:38471]
Member: gamma-glutamyl hercynylcysteine S-oxide synthase (EC 1.14.99.50). Genes: egtB_2 (Pth03_51810, A0A8J3V3N0), egtB_1 (Pth03_51710, A0A8J3XVQ2)
  gamma-L-glutamyl-L-cysteine + hercynine + O2 = gamma-L-glutamyl-hercynylcysteine S-oxide + H2O [RHEA:42672]
Member: gamma-glutamyl hercynylcysteine S-oxide hydrolase (EC 3.5.1.118). Genes: egtC_1 (Pth03_51720, A0A8J3V4V7), egtC_2 (Pth03_51820, A0A8J3XZ82)
  gamma-L-glutamyl-hercynylcysteine S-oxide + H2O = S-(hercyn-2-yl)-L-cysteine S-oxide + L-glutamate [RHEA:42684]
